Organism: Kribbella jiaozuonensis. Proteins placed by automatic annotation (unreviewed entries).

Sub-pathway: L-alanine and anthranilate from L-kynurenine
Step 1 of 1: kynureninase (EC 3.7.1.3). Genes: kynU (FDA38_34100, A0A4U3LK83)
  3-hydroxy-L-kynurenine + H2O = 3-hydroxyanthranilate + L-alanine + H(+) [RHEA:25143]
  L-kynurenine + H2O = anthranilate + L-alanine + H(+) [RHEA:16813]

Pathway: L-kynurenine degradation (amino-acid degradation) in Kribbella jiaozuonensis.
